Fatty acid beta-oxidation in Leptospira bandrabouensis

Class: Lipid metabolism. Proteins placed by automatic annotation (unreviewed entries).

Other members. Genes: EHR08_16145 (A0A6H3NLU8)
